Carbohydrate-active enzymes of one genome, by CAZy family (locus or protein name [GenBank protein]).
Glycoside Hydrolases (GH) in 14 proteins; GlycosylTransferases (GT) in 38 proteins; Carbohydrate Esterases (CE) in 2 proteins; Carbohydrate-Binding Modules (CBM) in 5 proteins

GH3
  BTV67_07840 [ARA70431.1]
GH23
  BTV67_07715 [ARA70407.1]
  BTV67_04575 [ARA70886.1]
GH24
  BTV67_10470 [ARA70948.1]
  BTV67_02495 [ARA69455.1]
GH32
  BTV67_06645 [ARA70211.1]
GH33
  BTV67_02655 [ARA69484.1]
  BTV67_00940 [ARA69178.1]
GH77
  BTV67_01570 [ARA69295.1]
GH102
  BTV67_02040 [ARA69376.1]
GH103
  BTV67_01710 [ARA69322.1]
GHnc
  BTV67_11485 [ARA71136.1]
GT2
  BTV67_05350 [ARA69976.1]
  BTV67_00340 [ARA70859.1]
  BTV67_01715 [ARA69323.1]
  BTV67_04650 [ARA69838.1]
  BTV67_10800 [ARA71003.1]
  BTV67_01720 [ARA69324.1]
GT2+GT2
  BTV67_00350 [ARA69079.1]
GT2+GT45
  BTV67_03670 [ARA70879.1]
GT4
  BTV67_02705 [ARA69492.1]
  BTV67_10790 [ARA71001.1]
  BTV67_02685 [ARA69488.1]
GT5
  BTV67_01550 [ARA69291.1]
GT8
  BTV67_10795 [ARA71002.1]
GT9
  BTV67_06625 [ARA70207.1]
  BTV67_06620 [ARA70206.1]
  BTV67_04710 [ARA69850.1]
  BTV67_04670 [ARA69842.1]
  BTV67_10820 [ARA71006.1]
GT19
  BTV67_07400 [ARA70346.1]
GT25
  BTV67_01730 [ARA69326.1]
  BTV67_10815 [ARA71005.1]
GT28
  BTV67_08215 [ARA70497.1]
GT30
  BTV67_04655 [ARA69839.1]
GT32
  BTV67_10690 [ARA70984.1]
GT35
  BTV67_01545 [ARA69290.1]
GT42
  BTV67_10970 [ARA71035.1]
GT51
  BTV67_04130 [ARA69746.1]
  BTV67_01035 [ARA69195.1]
  BTV67_11860 [ARA71198.1]
  BTV67_11250 [ARA71091.1]
GT52
  BTV67_01735 [ARA69327.1]
GT80
  BTV67_08445 [ARA70542.1]
GT107+GT107
  BTV67_00360 [ARA69081.1]
GT119
  BTV67_07025 [ARA70283.1]
  BTV67_08210 [ARA70496.1]
GT121
  BTV67_06715 [ARA70224.1]
GT129
  BTV67_01725 [ARA69325.1]
CE9
  BTV67_09575 [ARA70746.1]
CE11
  BTV67_08245 [ARA70503.1]
CBM48+GH13
  BTV67_01560 [ARA69293.1]
  BTV67_01565 [ARA69294.1]
CBM50
  BTV67_07285 [ARA70323.1]
CBM50+CBM50
  BTV67_09425 [ARA70719.1]
  BTV67_05090 [ARA69926.1]

The entry described above is Pasteurella multocida subsp. multocida CIRMBP-0884.